Lipid metabolism > glycerolipid metabolism > phosphatidate biosynthesis > diacylglycerol kinase
Chenopodium quinoa, MapMan bin assignment (MapMan store resource 546)

Identifier: 5.2.1.4
Parent bin: Lipid metabolism > glycerolipid metabolism > phosphatidate biosynthesis

Genes assigned to this bin (7):
aur62000562-ra aur62006915-ra aur62008503-ra aur62021588-ra aur62032760-ra aur62039981-ra aur62040290-ra
